Organism: Polymorphospora rubra. Proteins placed by automatic annotation (unreviewed entries).

Other members. Genes: Prubr_30360 (A0A810N3C7)

Pathway: L-phenylalanine degradation (amino-acid degradation) in Polymorphospora rubra.
